Transport in Oceanicoccus sagamiensis NBRC 107125
Subsystem of EMBL GEMs Oceanicoccus sagamiensis NBRC 107125, a genome-scale metabolic model of Oceanicoccus sagamiensis NBRC 107125. It holds 31 reactions and 23 genes.
The model file names no subsystems; reactions are grouped by the subsystem or pathway that their identifiers have in BiGG, VMH, KEGG or MetaCyc, so a group may be only a fragment of its pathway.

- H+ [extracellular space] + 2-Phosphoglycolate [extracellular space] <=> 2-Phosphoglycolate [cytosol] + H+ [cytosol]. 2 Phosphoglycolate transport inout via proton symport, no gene assigned.
- Phosphoenolpyruvate [cytosol] + N-Acetyl-D-glucosamine [extracellular space] => N-Acetyl-D-glucosamine 6-phosphate [cytosol] + Pyruvate [cytosol]. N-Acetyl-D-glucosamine transport via PEP:Pyr PTS, no gene assigned.
- L-Arabinose [extracellular space] + H+ [extracellular space] <=> L-Arabinose [cytosol] + H+ [cytosol]. L-arabinose transport via proton symport, encoded by WP_085760470.1.
- L-Aspartate [extracellular space] + H+ [extracellular space] <=> L-Aspartate [cytosol] + H+ [cytosol]. L aspartate reversible transport via proton symport, encoded by WP_085758037.1.
- Cadmium [cytosol] + H+ [extracellular space] + Potassium [extracellular space] => H+ [cytosol] + Potassium [cytosol] + Cadmium [extracellular space]. Cadminum transport out via antiport, no gene assigned.
- Citrate [extracellular space] + H+ [extracellular space] + Nickel [extracellular space] => Citrate [cytosol] + H+ [cytosol] + Nickel [cytosol]. Citrate transport in via Ni complex, no gene assigned.
- Citrate [extracellular space] + Co2+ [extracellular space] + H+ [extracellular space] => Citrate [cytosol] + Co2+ [cytosol] + H+ [cytosol]. Citrate transport in via Co complex, no gene assigned.
- H+ [extracellular space] + Diacetyl [cytosol] => H+ [cytosol] + Diacetyl [extracellular space]. Diacetyl transport out via proton antiport, no gene assigned.
- ATP [cytosol] + H2O [cytosol] + 2 Citrate [extracellular space] + Fe3+ [extracellular space] => ADP [cytosol] + 2 Citrate [cytosol] + Fe3+ [cytosol] + H+ [cytosol] + Phosphate [cytosol]. Iron  III  dicitrate transport via ABC system, encoded by WP_085760511.1.
- Phosphoenolpyruvate [cytosol] + D-Fructose [extracellular space] => D-Fructose 1-phosphate [cytosol] + Pyruvate [cytosol]. D-fructose transport via PEP:Pyr PTS, encoded by WP_085759020.1 and WP_085759022.1 and WP_085760482.1.
- 2 Phosphate [cytosol] + D-Glucose 1-phosphate [extracellular space] => D-Glucose 1-phosphate [cytosol] + 2 Phosphate [extracellular space]. Glucose 1 phosphate transport via phosphate antiport, no gene assigned.
- D-Galacturonate [extracellular space] + H+ [extracellular space] <=> D-Galacturonate [cytosol] + H+ [cytosol]. D-galacturonate transport via proton symport, reversible, encoded by WP_085757493.1.
- D-Glucuronate [extracellular space] + H+ [extracellular space] <=> D-Glucuronate [cytosol] + H+ [cytosol]. D-glucuronate transport via proton symport, reversible, encoded by WP_085757493.1.
- L-Glutamate [extracellular space] + H+ [extracellular space] <=> L-Glutamate [cytosol] + H+ [cytosol]. L glutamate transport via proton symport  reversible, encoded by WP_085756947.1 or WP_085758037.1.
- L-Glutamate [extracellular space] + Sodium [extracellular space] => L-Glutamate [cytosol] + Sodium [cytosol]. Na+/glutamate symport, encoded by WP_085756947.1.
- Glycine betaine [extracellular space] + H+ [extracellular space] <=> Glycine betaine [cytosol] + H+ [cytosol]. Glycine betaine transport via proton symport, reversible, encoded by WP_085757242.1.
- H+ [periplasm] + Hexadecanoate (n-C16:0) [periplasm] => H+ [cytosol] + Hexadecanoate (n-C16:0) [cytosol]. Hexadecanoate transport via proton symport, encoded by WP_085760590.1.
- H+ [extracellular space] + L-Histidine [extracellular space] <=> H+ [cytosol] + L-Histidine [cytosol]. L histidine reversible transport via proton symport, encoded by WP_085759323.1.
- H+ [extracellular space] + Myo-Inositol [extracellular space] <=> H+ [cytosol] + Myo-Inositol [cytosol]. Inositol transport in via proton symport, no gene assigned.
- Potassium [extracellular space] => Potassium [cytosol]. Potassium transport via uniport (facilitated diffusion), encoded by WP_085759639.1.
- L-Lysine [cytosol] + H+ [extracellular space] => H+ [cytosol] + L-Lysine [extracellular space]. L lysine transport out via proton antiport reversible, encoded by WP_085759450.1.
- H+ [extracellular space] + D-Malate [extracellular space] => H+ [cytosol] + D-Malate [cytosol]. D malate transport in via proton symport, no gene assigned.
- Magnesium [extracellular space] => Magnesium [cytosol]. Magnesium transport in/out via permease (no H+), encoded by WP_085758519.1 or WP_085759019.1.
- H+ [extracellular space] + Mn2+ [extracellular space] => H+ [cytosol] + Mn2+ [cytosol]. Manganese transport in via proton symport, no gene assigned.
- 4 H+ [cytosol] + Sodium [cytosol] + NADH [cytosol] + Ubiquinone-8 [cytosol] => NAD+ [cytosol] + Ubiquinol-8 [cytosol] + 3 H+ [periplasm] + Sodium [periplasm]. NADH: quinone oxidoreductas, NQR-type, encoded by WP_085759760.1 and WP_085759761.1 and WP_085759762.1 and WP_085759763.1 and WP_085759764.1 and WP_085759765.1.
- H+ [periplasm] + Ammonium [periplasm] => H+ [cytosol] + Ammonium [cytosol]. Ammonia ireversible transport (periplasm), encoded by WP_085758269.1.
- H+ [extracellular space] + Nitrate [extracellular space] => H+ [cytosol] + Nitrate [cytosol]. Nitrate transport in via proton symport, no gene assigned.
- Nitrite [cytosol] + Nitrate [extracellular space] => Nitrate [cytosol] + Nitrite [extracellular space]. Nitrate transport in via nitrite antiport, no gene assigned.
- H+ [extracellular space] + Phenylacetic acid [extracellular space] <=> H+ [cytosol] + Phenylacetic acid [cytosol]. PACt2r, no gene assigned.
- H+ [extracellular space] + Sulfate [extracellular space] => H+ [cytosol] + Sulfate [cytosol]. Sulfate transport in via proton symport, encoded by WP_085757511.1.
- Sulfur [extracellular space] <=> Sulfur [cytosol]. Sulfur diffusion, spontaneous (no gene).